MapMan bin: Vesicle trafficking > Golgi-ER retrograde trafficking > vesicle tethering > DSL1 tethering complex > component MIP2
Species: Zoysia japonica ssp. nagirizaki
Database: MapMan bin assignment (PLAZA 5.0)
Identifier: 22.2.3.2.3
Parent bin: Vesicle trafficking > Golgi-ER retrograde trafficking > vesicle tethering > DSL1 tethering complex

Genes assigned to this bin (1):
- Zjn_sc00151.1.g00240.1.sm.mkhc
